Clusters of the STRING functional association network
Organism: Rhodobacter capsulatus SB 1003

Mixed, incl. WYL domain, and Export across plasma membrane: ADE84595.1, ADE85011.1, ADE85051.1, ADE86042.1, ADE86439.1, ADE86440.1, ADE86729.1, ADE86904.1
Mixed, incl. Regulation of signaling, and Phenylacetic acid degradation-related domain: sixA, ADE84105.1, ADE84107.1, ADE84256.1, ADE84257.1, ADE86442.1, ADE86929.1
Mixed, incl. Tetracycline resistance protein TetA/multidrug resistance protein MdtG, and Lipoprotein: ADE84669.1, ADE84670.1, ADE84672.1, ADE84673.1, ADE84675.1
Mixed, incl. Carboxypeptidase activity, and Selenium: ADE83957.1, ADE84025.1, ADE84195.1, ADE84242.1, ADE84909.1, ADE84913.1, ADE85334.1, ADE85470.1, ADE85551.1, ADE85614.1, ADE85618.1, ADE85619.1, ADE85647.1, ADE86145.1, ADE86195.1, ADE86196.1, ADE86198.1, ADE86199.1, selU, selD, ADE86434.1, ADE86436.1, cynT, ADE86438.1, ADE86710.1, ADE86944.1, ADE86945.1, truA, pbpC, ADE87175.1, ADE87178.1, ADE87179.1, ADE87180.1, mepA, ADE87182.1, ADE87183.1
Mixed, incl. Carboxypeptidase activity, and Hedgehog signalling/DD-peptidase zinc-binding domain superfamily: ADE83957.1, ADE84025.1, ADE84195.1, ADE84242.1, ADE84909.1, ADE84913.1, ADE85334.1, ADE85470.1, ADE85551.1, ADE85614.1, ADE85618.1, ADE85619.1, ADE85647.1, ADE86145.1, ADE86434.1, ADE86436.1, cynT, ADE86438.1, ADE86710.1, ADE86944.1, ADE86945.1, truA, pbpC, ADE87175.1, ADE87178.1, ADE87179.1, ADE87180.1, mepA, ADE87182.1, ADE87183.1
Mixed, incl. Peptidoglycan L,D-transpeptidase activity, and Hedgehog signalling/DD-peptidase zinc-binding domain superfamily: ADE83957.1, ADE84025.1, ADE84195.1, ADE85334.1, ADE85614.1, ADE85618.1, ADE85619.1, ADE85647.1, ADE86145.1, ADE86710.1, ADE86944.1, ADE86945.1, truA, ADE87178.1, ADE87179.1, ADE87180.1, mepA, ADE87182.1, ADE87183.1
Mixed, incl. Peptidoglycan L,D-transpeptidase activity, and Invasion protein B: ADE83957.1, ADE84195.1, ADE85334.1, ADE85614.1, ADE85618.1, ADE85619.1, ADE85647.1, ADE86145.1, ADE86710.1, ADE86944.1, ADE86945.1, truA
Mixed, incl. Invasion protein B, and tRNA pseudouridine synthesis: ADE85614.1, ADE85647.1, ADE86145.1, ADE86710.1, ADE86944.1, ADE86945.1, truA
Peptidoglycan L,D-transpeptidase activity: ADE83957.1, ADE84195.1, ADE85334.1, ADE85618.1, ADE85619.1
Mixed, incl. Phytase-like domain, and Hedgehog signalling/DD-peptidase zinc-binding domain superfamily: ADE87179.1, ADE87180.1, mepA, ADE87182.1, ADE87183.1
Mixed, incl. Domain of unknown function DUF1330, and NlpC/P60 family: ADE84242.1, ADE84909.1, ADE84913.1, ADE85470.1, ADE86434.1, ADE86436.1, cynT, ADE86438.1
Mixed, incl. Selenium, and Cytosolic acyl coenzyme A thioester hydrolase: ADE86195.1, ADE86196.1, ADE86198.1, ADE86199.1, selU, selD
Mostly uncharacterized, incl. NosL, and TM2 domain: ADE84484.1, ADE84650.1, ADE84651.1, ADE84652.1, ADE84653.1, ADE84654.1, ADE84655.1, ADE84656.1, ADE84657.1, ADE84859.1, ADE84860.1, ADE84932.1, ADE84933.1, ADE85348.1, ADE85349.1, ADE85351.1, ADE85352.1, ADE85353.1, cxp, ADE85882.1, ADE85883.1, ADE85884.1, ADE86333.1, aat, ADE86753.1, ADE86754.1, ADE86755.1, ADE86756.1, ADE86773.1, ADE86823.1
Mostly uncharacterized, incl. NosL, and TM2 domain: ADE84484.1, ADE84650.1, ADE84651.1, ADE84652.1, ADE84653.1, ADE84654.1, ADE84655.1, ADE84656.1, ADE84657.1, ADE84859.1, ADE84860.1, ADE84932.1, ADE84933.1, ADE85882.1, ADE85883.1, ADE85884.1, ADE86333.1, aat, ADE86753.1, ADE86754.1, ADE86755.1, ADE86756.1, ADE86773.1, ADE86823.1
Mixed, incl. TM2 domain, and CAP domain: ADE84484.1, ADE84932.1, ADE84933.1, ADE85882.1, ADE85883.1, ADE85884.1, ADE86753.1, ADE86754.1, ADE86755.1, ADE86756.1, ADE86773.1, ADE86823.1
Mixed, incl. Listeria monocytogenes entry into host cells, and Tetracyclin repressor-like, C-terminal domain (WHG): ADE86753.1, ADE86754.1, ADE86755.1, ADE86756.1, ADE86773.1, ADE86823.1
Mixed, incl. TM2 domain, and CAP domain: ADE84484.1, ADE84932.1, ADE84933.1, ADE85882.1, ADE85883.1, ADE85884.1
tRNA synthetases class I (W and Y), and Aminoacyl-tRNA synthetase, class II (G/ P/ S/T): trpS, serS, tyrS, cysS, thrS
Mixed, incl. NosL, and MacB, ATP-binding domain: ADE84650.1, ADE84651.1, ADE84652.1, ADE84653.1, ADE84654.1, ADE84655.1, ADE84656.1, ADE84657.1, ADE84859.1, ADE84860.1
Mixed, incl. NosL, and MacB, ATP-binding domain: ADE84650.1, ADE84651.1, ADE84652.1, ADE84653.1, ADE84654.1
Mixed, incl. SpoU rRNA Methylase family, and Pantothenate kinase activity: ADE85349.1, ADE85351.1, ADE85352.1, ADE85353.1, cxp
Mostly uncharacterized, incl. tRNA threonylcarbamoyladenosine modification, and Tetratricopeptide-like helical domain superfamily: ADE83802.1, addB, ADE83804.1, ADE83805.1, ADE83806.1, ADE83807.1, regB, senC, regA1, hvrA, hvrB, ADE83813.1, ADE83815.1, ADE84169.1, ADE84277.1, ADE84363.1, ADE84364.1, regA2, ADE84786.1, ADE84994.1, ADE85407.1, ADE85591.1, yicC, ADE85594.1, ADE85879.1, ate, ADE86348.1, ADE86403.1, nylB, ADE86405.1, ADE86406.1, ADE86433.1, hslR, ADE86522.1, ADE86523.1, ADE86524.1, pldB, ADE86548.1, ADE86794.1, ADE86795.1, ADE86954.1, ADE87229.1, ADE87230.1, gcp, ADE87234.1, ADE87235.1
Mixed, incl. tRNA threonylcarbamoyladenosine modification, and PD-(D/E)XK endonuclease-like domain, AddAB-type: ADE83802.1, addB, ADE83804.1, ADE83805.1, ADE83806.1, ADE83807.1, regB, senC, regA1, hvrA, ADE84169.1, ADE84277.1, regA2, ADE84786.1, ADE84994.1, ADE85591.1, yicC, ADE85594.1, ADE86954.1, ADE87229.1, ADE87230.1, gcp, ADE87234.1, ADE87235.1
Mixed, incl. tRNA threonylcarbamoyladenosine modification, and PD-(D/E)XK endonuclease-like domain, AddAB-type: ADE83802.1, addB, ADE83804.1, ADE83805.1, ADE83806.1, ADE83807.1, regB, senC, regA1, hvrA, ADE84169.1, regA2, ADE84786.1, ADE86954.1, ADE87229.1, ADE87230.1, gcp, ADE87234.1, ADE87235.1
Mixed, incl. PD-(D/E)XK endonuclease-like domain, AddAB-type, and Bacterial regulatory protein, Fis family: ADE83802.1, addB, ADE83804.1, ADE83805.1, ADE83807.1, regB, senC, regA1, hvrA, regA2, ADE84786.1
Mixed, incl. Positive regulation of transport, and Bacterial regulatory protein, Fis family: regB, senC, regA1, hvrA, regA2, ADE84786.1
PD-(D/E)XK endonuclease-like domain, AddAB-type, and Aminoglycoside phosphotransferase: ADE83802.1, addB, ADE83804.1, ADE83805.1, ADE83807.1
Mixed, incl. tRNA threonylcarbamoyladenosine modification, and Telomere recombination: ADE83806.1, ADE84169.1, ADE86954.1, ADE87229.1, ADE87230.1, gcp, ADE87234.1, ADE87235.1
Mixed, incl. rRNA catabolic process, and Tetratricopeptide repeats: ADE84277.1, ADE84994.1, ADE85591.1, yicC, ADE85594.1
Mostly uncharacterized, incl. Lipase activity, and Tetratricopeptide repeats: hvrB, ADE83813.1, ADE83815.1, ADE84363.1, ADE84364.1, ADE85407.1, ADE85879.1, ate, ADE86348.1, ADE86403.1, nylB, ADE86405.1, ADE86406.1, ADE86433.1, hslR, ADE86522.1, ADE86523.1, ADE86524.1, pldB, ADE86548.1, ADE86794.1, ADE86795.1
Mostly uncharacterized, incl. Lipase activity, and Tetratricopeptide repeats: ADE84363.1, ADE84364.1, ADE85407.1, ADE85879.1, ate, ADE86348.1, ADE86433.1, hslR, ADE86522.1, ADE86523.1, ADE86524.1, pldB, ADE86548.1, ADE86794.1, ADE86795.1
Mixed, incl. Leucyltransferase activity, and Protein of unknown function DUF1153: ADE84363.1, ADE84364.1, ADE85407.1, ADE85879.1, ate, ADE86348.1, ADE86433.1, ADE86548.1, ADE86794.1, ADE86795.1
Mixed, incl. Leucyltransferase activity, and Protein of unknown function DUF1153: ADE85407.1, ADE85879.1, ate, ADE86433.1, ADE86548.1
Mixed, incl. Restriction endonuclease type II-like, and Amidohydrolase: ADE84363.1, ADE84364.1, ADE86348.1, ADE86794.1, ADE86795.1
Mixed, incl. Lipase activity, and Tetratricopeptide repeats: hslR, ADE86522.1, ADE86523.1, ADE86524.1, pldB
Mixed, incl. dUMP metabolic process, and Transcription regulators MarR/SlyA-like: hvrB, ADE83813.1, ADE83815.1, ADE86403.1, nylB, ADE86405.1, ADE86406.1
Mostly uncharacterized, incl. Acetyltransferase (GNAT) domain, and Co-chaperone DjlA, N-terminal: ADE84026.1, est, ADE84228.1, rsmI, ADE84230.1, ADE84304.1, ADE84305.1, ADE84306.1, ADE84307.1, ADE84308.1, hyi, ADE84358.1, ADE84359.1, ADE84360.1, ADE84361.1, ADE84362.1, ADE84504.1, atpI, quiP, ADE85651.1, ADE86355.1, ADE86500.1, ADE86501.1, ADE86711.1, ADE86713.1, ADE86714.1, exoD, ADE86722.1, ADE86723.1, ADE86724.1, ADE86725.1, ADE86726.1, ADE86894.1, ADE86896.1, ADE86897.1, ADE86905.1, ADE86906.1, ADE86907.1
Mostly uncharacterized, incl. Acetyltransferase (GNAT) domain, and Co-chaperone DjlA, N-terminal: ADE84026.1, est, ADE84228.1, rsmI, ADE84230.1, hyi, ADE84358.1, ADE84359.1, ADE84360.1, ADE84361.1, ADE84362.1, ADE84504.1, atpI, quiP, ADE85651.1, ADE86355.1, ADE86500.1, ADE86501.1, ADE86711.1, ADE86713.1, ADE86714.1, ADE86724.1, ADE86725.1, ADE86726.1, ADE86894.1, ADE86896.1, ADE86897.1, ADE86905.1, ADE86906.1, ADE86907.1
Mixed, incl. S-adenosylmethionine-dependent methyltransferase activity, and Alpha/beta hydrolase fold-3: ADE84026.1, est, ADE84228.1, rsmI, ADE84230.1, hyi, ADE84358.1, ADE84359.1, ADE84360.1, ADE84361.1, ADE84362.1, ADE86894.1, ADE86896.1, ADE86897.1, ADE86905.1, ADE86906.1, ADE86907.1
Mixed, incl. Xylose isomerase-like TIM barrel, and ChlI/MoxR, AAA lid domain: hyi, ADE84358.1, ADE84359.1, ADE84360.1, ADE84361.1, ADE84362.1
